Lipid metabolism > fatty acid biosynthesis > plastidial fatty acid synthase (ptFAS) system > termination of fatty acid chains > oleoyl-ACP thioesterase (FATA)
Aquilegia oxysepala, MapMan bin assignment (PLAZA 5.0)

Identifier: 5.1.4.7.1
Parent bin: Lipid metabolism > fatty acid biosynthesis > plastidial fatty acid synthase (ptFAS) system > termination of fatty acid chains

Genes assigned to this bin (1):
- Aqoxy2G04000
